# RNA processing > pre-mRNA splicing > U2-type-intron-specific major spliceosome > U2 small nuclear ribonucleoprotein particle (snRNP) > splicing factor 3A complex > component SF3A3

Organism: Panicum hallii
Source: MapMan bin assignment (PLAZA 5.0)

Genes assigned to this bin (2):
- Pahal.5G204601
- Pahal.5G204900

Identifier: 16.2.1.2.3.3
Parent bin: RNA processing > pre-mRNA splicing > U2-type-intron-specific major spliceosome > U2 small nuclear ribonucleoprotein particle (snRNP) > splicing factor 3A complex
